A KEGG organism pathway
Organism: Anas platyrhynchos (mallard) (Eukaryotes > Animals > Birds > Anseriformes)
The steps and any description are KEGG's general ones. This genome's genes are matched to them by orthology.

## Interactions and regulation (reference wiring, genes placed by orthology)
- LSP1 indirectly activates HRAS group (HRAS, KRAS, NRAS, MRAS, RRAS2) by phosphorylation.
- HRAS group activates RAF1.
- Calcium cation activates CALML4 group (CALML4, CALM1, CALM2, 101805317 [CALM]).
- CALML4 group activates PPP3CA group (PPP3CA, PPP3CB, PPP3CC, PPP3R1).
- PPP3CA group activates NFATC1/NFATC2/NFATC3 by dephosphorylation.
- NFATC1/NFATC2/NFATC3 induces expression of IL-2, IL10, EGR2/EGR3 and PTGS2.
- D-Mannose activates 101805199 [CLEC4L_M].
- 101805199 [CLEC4L_M] binds LSP1.
- LSP1 binds ARHGEF12.
- LSP1 indirectly activates SRC.
- ARHGEF12 activates HRAS group and RHOA.
- RHOA indirectly activates PAK1.
- PAK1 activates RAF1 by phosphorylation.
- RAF1 binds KSR1 and PLK3.
- SRC activates RAF1 by phosphorylation.
- CBLB inhibits SYK/119714503 [SYK] by ubiquitination.
- SYK/119714503 [SYK] activates PLCG2.
- SYK/119714503 [SYK] binds PTPN11/101789439 [PTPN11].
- SYK/119714503 [SYK] indirectly activates MAP3K14 by phosphorylation.
- PLCG2 activates D-myo-Inositol 1,4,5-trisphosphate and Diacylglycerol.
- D-myo-Inositol 1,4,5-trisphosphate activates ITPR1/ITPR2/ITPR3.
- MAP3K14 activates CHUK by phosphorylation.
- CHUK activates NFKB2 by phosphorylation.
- SYK/119714503 [SYK] activates CARD9.
- CARD9 binds BCL10.
- BCL10 binds MALT1/101794933 [MALT1]/101790341 [MALT1].
- PRKCD activates MAPK1.
- PRKCD activates CARD9 by phosphorylation.
- MAPK1 indirectly activates Hydrogen peroxide/Hydroxyl radical.
- The complex of CARD9 + BCL10 + MALT1/101794933 [MALT1]/101790341 [MALT1] activates CHUK/IKBKB, MAPK13 group (MAPK13, MAPK14, MAPK11, MAPK12), MAPK9/MAPK8/MAPK10 and MAPK1.
- MAPK1 activates JUN by phosphorylation.
- MAPK9/MAPK8/MAPK10 activates JUN by phosphorylation.
- MAPK13 group activates JUN by phosphorylation.
- CHUK/IKBKB phosphorylates NFKBIA.
- NFKBIA dissociates from NFKB1.
- The complex of CARD9 + BCL10 + MALT1/101794933 [MALT1]/101790341 [MALT1] activates CASP8/101803161 [CASP8], CHUK/IKBKB, MAPK13 group, MAPK9/MAPK8/MAPK10 and MAPK1.
- CHUK/IKBKB phosphorylates NFKBIA.
- NFKBIA dissociates from NFKB1.
- JUN induces expression of IL12A/IL12B.
- NFKB1 induces expression of IL6, IL12A/IL12B, IL10 and IL23A.
- L-Fucose activates 101805199 [CLEC4L_M].
- LSP1 binds IKBKE and CYLD/110354256 [CYLD].
- IKBKE activates STAT1 by phosphorylation.
- IKBKE inhibits CYLD/110354256 [CYLD] by phosphorylation.
- MAPKAPK2 activates LSP1 by phosphorylation.
- NFKB1 induces expression of IL6, IL10 and IL12A/IL12B.
- STAT1 binds STAT2.
- NFKB1 induces expression of IL6 and IL23A.
- The complex of STAT2 + STAT1 induces expression of IL17D.
- Mycobacterial trehalose dimycolate activates 113841770 [CLEC4E] group (113841770 [CLEC4E], 119717036 [CLEC4E], 119717040 [CLEC4E], 119717042 [CLEC4E], 119717048 [CLEC4E], 119717051 [CLEC4E], 119717054 [CLEC4E], 119717056 [CLEC4E], 119717058 [CLEC4E]).
- D-Mannose activates 113841770 [CLEC4E] group.
- The complex of CARD9 + BCL10 + MALT1/101794933 [MALT1]/101790341 [MALT1] activates CHUK/IKBKB.
- The complex of CARD9 + BCL10 + MALT1/101794933 [MALT1]/101790341 [MALT1] indirectly activates PIK3CA group (PIK3CA, PIK3CB, PIK3CD, PIK3R2, PIK3R1, PIK3R3).
- PIK3CA group indirectly activates AKT3/AKT1.
- AKT3/AKT1 activates MDM2 by phosphorylation.
- CHUK/IKBKB phosphorylates NFKBIA.
- NFKBIA dissociates from NFKB1.
- MDM2 binds IRF1.
- NFKB1 induces expression of IL10 and CCL22.
- NFKB1 represses expression of IL6, IL12A/IL12B and IL23A.
- The complex of MDM2 + IRF1 represses expression of IL12A/IL12B.
- The complex of CARD9 + BCL10 + MALT1/101794933 [MALT1]/101790341 [MALT1] activates CHUK/IKBKB.
- NFKB1 induces expression of IL6, IL23A and IL12A/IL12B.
- NFATC1/NFATC2/NFATC3 induces expression of IL17D.

## Genes
- LSP1 (101793659): lymphocyte-specific protein 1 [K14957]
- HRAS (101793649): GTPase HRas [K02833]
- KRAS (101793538): GTPase KRas isoform X1 [K07827]
- NRAS (101804733): LOW QUALITY PROTEIN: GTPase NRas [K07828]
- MRAS (101802364): ras-related protein M-Ras [K07831]
- RRAS2 (101796887): ras-related protein R-Ras2 [K07830]
- RAF1 (101795633): RAF proto-oncogene serine/threonine-protein kinase isoform X1 [K04366; EC 2.7.11.1]
- IL12A (113844483): interleukin-12 subunit alpha [K05406]
- IL12B (101800211): LOW QUALITY PROTEIN: interleukin-12 subunit beta [K05425]
- SYK (101795007): LOW QUALITY PROTEIN: tyrosine-protein kinase SYK [K05855; EC 2.7.10.2]
- 119714503: tyrosine-protein kinase SYK [K05855; EC 2.7.10.2]
- 101789439: tyrosine-protein phosphatase non-receptor type 11 [K07293; EC 3.1.3.48]
- PTPN11 (119718495): tyrosine-protein phosphatase non-receptor type 11 isoform X1 [K07293; EC 3.1.3.48]
- MAP3K14 (101791236): mitogen-activated protein kinase kinase kinase 14 [K04466; EC 2.7.11.25]
- CHUK (119717337): inhibitor of nuclear factor kappa-B kinase subunit alpha [K04467; EC 2.7.11.10]
- NFKB2 (119717316): nuclear factor NF-kappa-B p100 subunit isoform X1 [K04469]
- PLCG2 (101799246): 1-phosphatidylinositol 4,5-bisphosphate phosphodiesterase gamma-2 [K05859; EC 3.1.4.11]
- ITPR1 (101791594): inositol 1,4,5-trisphosphate receptor type 1 isoform X6 [K04958]
- ITPR2 (101791934): inositol 1,4,5-trisphosphate receptor type 2 isoform X1 [K04959]
- ITPR3 (101792202): LOW QUALITY PROTEIN: inositol 1,4,5-trisphosphate receptor type 3 [K04960]
- 101805317: calmodulin, striated muscle [K02183]
- CALML4 (101804276): calmodulin-like protein 4 [K02183]
- CALM1 (101790182): calmodulin [K02183]
- CALM2 (101799716): calmodulin-2 [K02183]
- PPP3CA (101792272): serine/threonine-protein phosphatase 2B catalytic subunit alpha isoform isoform X1 [K04348; EC 3.1.3.16]
- PPP3CB (101800684): serine/threonine-protein phosphatase 2B catalytic subunit beta isoform isoform X2 [K04348; EC 3.1.3.16]
- PPP3CC (101794308): serine/threonine-protein phosphatase 2B catalytic subunit gamma isoform isoform X1 [K04348; EC 3.1.3.16]
- PPP3R1 (101791746): calcineurin subunit B type 1 isoform X2 [K06268]
- NFATC1 (101793899): nuclear factor of activated T-cells, cytoplasmic 1 isoform X4 [K04446]
- NFATC2 (101798786): LOW QUALITY PROTEIN: nuclear factor of activated T-cells, cytoplasmic 2 [K17332]
- NFATC3 (101802637): nuclear factor of activated T-cells, cytoplasmic 3 isoform X1 [K17333]
- IL-2 (101794925): interleukin-2 precursor [K05429]
- IL10 (101801826): interleukin-10 precursor [K05443]
- EGR2 (113844391): E3 SUMO-protein ligase EGR2 [K12496]
- EGR3 (119713540): LOW QUALITY PROTEIN: early growth response protein 3 [K12497]
- PTGS2 (101790135): prostaglandin G/H synthase 2 [K11987; EC 1.14.99.1]
- PRKCD (101796703): protein kinase C delta type isoform X1 [K06068; EC 2.7.11.13]
- MAPK1 (101800319): mitogen-activated protein kinase 1 [K04371; EC 2.7.11.24]
- 101789899: caspase-1 isoform X1 [K01370; EC 3.4.22.36]
- CARD9 (101789777): caspase recruitment domain-containing protein 9 isoform X3 [K12794]
- BCL10 (101798813): B-cell lymphoma/leukemia 10 [K07368]
- MALT1 (101804036): mucosa-associated lymphoid tissue lymphoma translocation protein 1 isoform X1 [K07369; EC 3.4.22.-]
- 101794933: mucosa-associated lymphoid tissue lymphoma translocation protein 1 [K07369; EC 3.4.22.-]
- 101790341: mucosa-associated lymphoid tissue lymphoma translocation protein 1-like isoform X1 [K07369; EC 3.4.22.-]
- 101803161: caspase-8 isoform X1 [K04398; EC 3.4.22.61]
- CASP8 (106014283): caspase-8 [K04398; EC 3.4.22.61]
- IKBKB (101790255): inhibitor of nuclear factor kappa-B kinase subunit beta isoform X1 [K07209; EC 2.7.11.10]
- NFKBIA (101791396): NF-kappa-B inhibitor alpha [K04734]
- NFKB1 (101803431): nuclear factor NF-kappa-B p105 subunit [K02580]
- IL6 (101798321): interleukin-6 [K05405]
- IL23A (119714619): LOW QUALITY PROTEIN: interleukin-23 subunit alpha [K05426]
- MAPK13 (101802116): mitogen-activated protein kinase 13 [K04441; EC 2.7.11.24]
- MAPK14 (101805023): mitogen-activated protein kinase 14 isoform X3 [K04441; EC 2.7.11.24]
- MAPK11 (101792057): mitogen-activated protein kinase 11 [K04441; EC 2.7.11.24]
- MAPK12 (101793591): mitogen-activated protein kinase 12 [K04441; EC 2.7.11.24]
- MAPK9 (101799011): mitogen-activated protein kinase 9 isoform X5 [K04440; EC 2.7.11.24]
- MAPK8 (101793594): mitogen-activated protein kinase 8 isoform X1 [K04440; EC 2.7.11.24]
- MAPK10 (106014314): mitogen-activated protein kinase 10 isoform X1 [K04440; EC 2.7.11.24]
- JUN (101796626): transcription factor AP-1 [K04448]
- CBLB (101799051): E3 ubiquitin-protein ligase CBL-B isoform X1 [K22517; EC 2.3.2.27]
- 101805199: hepatic lectin [K06563]
- ARHGEF12 (101801214): rho guanine nucleotide exchange factor 12 isoform X3 [K07532]
- RHOA (101797910): transforming protein RhoA [K04513]
- PAK1 (101795474): serine/threonine-protein kinase PAK 1 [K04409; EC 2.7.11.1]
- KSR1 (101802948): kinase suppressor of Ras 1 isoform X4 [K14958]
- PLK3 (101797863): serine/threonine-protein kinase PLK3 isoform X1 [K08862; EC 2.7.11.21]
- SRC (101797249): LOW QUALITY PROTEIN: proto-oncogene tyrosine-protein kinase Src [K05704; EC 2.7.10.2]
- IKBKE (101800153): LOW QUALITY PROTEIN: inhibitor of nuclear factor kappa-B kinase subunit epsilon [K07211; EC 2.7.11.10]
- STAT1 (101795022): signal transducer and activator of transcription 1-alpha/beta isoform X1 [K11220]
- STAT2 (119714613): signal transducer and activator of transcription 2 [K11221]
- IL17D (101793918): interleukin-17D [K05492]
- CYLD (101792318): ubiquitin carboxyl-terminal hydrolase CYLD isoform X1 [K08601; EC 3.4.19.12]
- 110354256: ubiquitin carboxyl-terminal hydrolase CYLD-like [K08601; EC 3.4.19.12]
- CCL22 (101794837): C-C motif chemokine 22 [K21083]
- MAPKAPK2 (101789944): MAP kinase-activated protein kinase 2 [K04443; EC 2.7.11.1]
- 113841770: C-type lectin domain family 4 member D isoform X1 [K10059]
- 119717036: C-type lectin domain family 6 member A-like isoform X1 [K10059]
- 119717040: C-type lectin domain family 4 member D-like [K10059]
- 119717042: C-type lectin domain family 4 member D-like isoform X1 [K10059]
- 119717048: C-type lectin domain family 4 member D-like [K10059]
- 119717051: C-type lectin domain family 4 member D-like isoform X1 [K10059]
- 119717054: C-type lectin domain family 4 member D-like [K10059]
- 119717056: C-type lectin domain family 4 member D-like isoform X1 [K10059]
- 119717058: C-type lectin domain family 6 member A-like isoform X1 [K10059]
- PIK3CA (101796183): phosphatidylinositol 4,5-bisphosphate 3-kinase catalytic subunit alpha isoform [K00922; EC 2.7.1.153]
- PIK3CB (101800900): phosphatidylinositol 4,5-bisphosphate 3-kinase catalytic subunit beta isoform [K00922; EC 2.7.1.153]
- PIK3CD (101802796): phosphatidylinositol 4,5-bisphosphate 3-kinase catalytic subunit delta isoform isoform X1 [K00922; EC 2.7.1.153]
- PIK3R2 (101803461): phosphatidylinositol 3-kinase regulatory subunit beta [K02649]
- PIK3R1 (101799717): phosphatidylinositol 3-kinase regulatory subunit alpha isoform X2 [K02649]
- PIK3R3 (101795759): LOW QUALITY PROTEIN: phosphatidylinositol 3-kinase regulatory subunit gamma [K02649]
- AKT3 (101804556): RAC-gamma serine/threonine-protein kinase isoform X2 [K04456; EC 2.7.11.1]
- AKT1 (101800458): RAC-alpha serine/threonine-protein kinase [K04456; EC 2.7.11.1]
- MDM2 (101805150): E3 ubiquitin-protein ligase Mdm2 isoform X1 [K06643; EC 2.3.2.27]
- IRF1 (101799633): LOW QUALITY PROTEIN: interferon regulatory factor 1 [K09444]

Name of this pathway: C-type lectin receptor signaling pathway - Anas platyrhynchos (mallard)
KEGG pathway apla04625
Class: Organismal Systems > Immune system

C-type lectin receptors (CLRs) are a large superfamily of proteins characterized by the presence of one or more C-type lectin-like domains (CTLDs). CLRs function as pattern-recognition receptors (PRRs) for pathogen-derived ligands in dendric cells, macrophages, neutrophils, etc., such as Dectin-1 and Dectin-2 for recognition of fungi-derived B-glucan and high mannose-type carbohydrates. Upon ligand binding, CLRs stimulate intracellular signaling cascades that induce the production of inflammatory cytokines and chemokines, consequently triggering innate and adaptive immunity to pathogens.
